Organism: Cytobacillus depressus. Proteins placed by automatic annotation (unreviewed entries).

Other members. Genes: F7731_26130 (A0A6L3UZ55)

Pathway: staphyloxanthin biosynthesis (carotenoid biosynthesis) in Cytobacillus depressus.
